# Redox homeostasis > reactive carbonyl scavenging > oxylipin carbonyl degradation > plastidial oxoene reductase (ceQORH)

Organism: Marchantia polymorpha
Source: MapMan bin assignment (MapMan store resource 538)

Genes assigned to this bin (1):
- mapoly0001s0375

Identifier: 10.7.1.1
Parent bin: Redox homeostasis > reactive carbonyl scavenging > oxylipin carbonyl degradation
